Organism: Vibrio casei. Proteins placed by automatic annotation (unreviewed entries).

Sub-pathway: lipid IV(A) from (3R)-3-hydroxytetradecanoyl-[acyl-carrier-protein] and UDP-N-acetyl-alpha-D-glucosamine
Step 1 of 6: acyl-[acyl-carrier-protein]--UDP-N-acetylglucosamine O-acyltransferase (EC 2.3.1.129). Genes: lpxA (CIK83_03750, A0A368LLK9)
  a (3R)-hydroxyacyl-[ACP] + UDP-N-acetyl-alpha-D-glucosamine = a UDP-3-O-[(3R)-3-hydroxyacyl]-N-acetyl-alpha-D-glucosamine + holo-[ACP] [RHEA:67812]
Step 2 of 6: UDP-3-O-acyl-N-acetylglucosamine deacetylase (EC 3.5.1.108). Genes: lpxC (CIK83_02095, A0A368LKY9)
  a UDP-3-O-[(3R)-3-hydroxyacyl]-N-acetyl-alpha-D-glucosamine + H2O = a UDP-3-O-[(3R)-3-hydroxyacyl]-alpha-D-glucosamine + acetate [RHEA:67816]
Step 4 of 6: UDP-2,3-diacylglucosamine diphosphatase (EC 3.6.1.54). Genes: lpxH (CIK83_04995, A0A368LMA4)
  UDP-2-N,3-O-bis[(3R)-3-hydroxytetradecanoyl]-alpha-D-glucosamine + H2O = 2-N,3-O-bis[(3R)-3-hydroxytetradecanoyl]-alpha-D-glucosaminyl 1-phosphate + UMP + 2 H(+) [RHEA:25213]
Step 6 of 6: tetraacyldisaccharide 4'-kinase (EC 2.7.1.130). Genes: lpxK (CIK83_07380, A0A368LNQ6)
  a lipid A disaccharide + ATP = a lipid IVA + ADP + H(+) [RHEA:67840]

Pathway: lipid IV(A) biosynthesis (glycolipid biosynthesis) in Vibrio casei.
